One subsystem of Path2Models BMID000000142021, a genome-scale metabolic model of Pyrobaculum oguniense (strain DSM 13380 / JCM 10595 / TE7): 1 reaction and 1 gene.
The model assigns no subsystems; reactions are grouped by the KEGG pathway of their KEGG reaction, so a group may be only a fragment of its pathway. Arrows are two-way because the pipeline did not curate directions.

1. beta-D-Glucosyl-2-coumarinate glucohydrolase, EC 3.2.1.21
   H2O + cis-beta-D-glucosyl-2-hydroxycinnamate <=> cis-2-coumarate + D-glucopyranose  (intracellular)
   Genes: Pogu_1602

Subsystem: Phenylpropanoid biosynthesis